# Cell cycle organisation > mitosis and meiosis > sister chromatid separation > spindle assembly checkpoint machinery > checkpoint protein (MAD3/BUBR1)

Organism: Carica papaya
Source: MapMan bin assignment (PLAZA 5.0)

Genes assigned to this bin (2):
- Cpa.g.sc19.145
- Cpa.g.sc36.110

Identifier: 13.3.4.5.5
Parent bin: Cell cycle organisation > mitosis and meiosis > sister chromatid separation > spindle assembly checkpoint machinery
